Organism: Panicum hallii
Source: MapMan bin assignment (PLAZA 5.0)

E3 ubiquitin ligase component LTN1 (1):
Pahal.3G021400

Component RQC1 (1):
Pahal.2G330500

Component RQC2 (1):
Pahal.3G462900

MapMan bin: Protein biosynthesis > mRNA quality control > NGD No-Go Decay > Ribosome-associated Quality Control (RQC) complex
Identifier: 17.3.3.2
Parent bin: Protein biosynthesis > mRNA quality control > NGD No-Go Decay
Child terms with annotated genes: Protein biosynthesis > mRNA quality control > NGD No-Go Decay > Ribosome-associated Quality Control (RQC) complex > E3 ubiquitin ligase component LTN1 (1); Protein biosynthesis > mRNA quality control > NGD No-Go Decay > Ribosome-associated Quality Control (RQC) complex > component RQC1 (1); Protein biosynthesis > mRNA quality control > NGD No-Go Decay > Ribosome-associated Quality Control (RQC) complex > component RQC2 (1)
